Cellular respiration > oxidative phosphorylation > NADH dehydrogenase complex > non-core modules > component P2
Gossypium hirsutum, MapMan bin assignment (PLAZA 5.0)

Identifier: 2.4.1.4.9
Parent bin: Cellular respiration > oxidative phosphorylation > NADH dehydrogenase complex > non-core modules

Genes assigned to this bin (6):
- Gohir.D08G015900
- Gohir.A09G096200
- Gohir.A05G080000
- Gohir.D05G082900
- Gohir.D09G095900
- Gohir.A08G005600
